gibberellin biosynthesis I (non C-3, non C-13 hydroxylation)

Organism: Miscanthus sinensis
Source: MsinensisCyc enzyme list, placed on PMN pathways by enzyme name (computationally predicted pathway/genome database)

Identifier: PWY-5070
Synonyms: gibberellin biosynthesis I (late C-3 hydroxylation); gibberellin biosynthesis I (late C-13 hydroxylation)
Pathway class: Gibberellin biosynthesis
Linked pathways: gibberellin A12 -> GA12 biosynthesis
Evidence in the reference record: experimental
References: PMID 5638147, 11986764, 15075394

Summary (from the reference record of this pathway):
General Information: At the time of this review, 136 fully characterized gibberellins (starting with GA1 [PMID 5638147]) have been identified in more than a hundred vascular plant species, seven bacteria and seven fungi [PMID 11986764]. Of these gibberellins only a few have biological activity. Many of the GAs identified early in the history of the discovery of these hormones are the ones which possess the highest biological activity. These include GA1, GA3, GA4, GA5, GA6 and GA7. GA1 is the most active GA for stem elongation in Zea mays and Pisum sativum, while GA4 is the most active GA in Cucurbitaceae and in Arabidopsis thaliana. GA3 (gibberellic acid), on the other hand, has been identified in more than 40 plants and is the major GA in the fungus Gibberella fujikuroi. GA3 is used commercially to promote seed germination, stem elongation and fruit growth. In Lolium, GA5 and GA6 have been shown to enhance flowering, whilst GA1 and GA4 enhanced stem elongation [PMID 12475622]. Gibberellins are diterpenes which, in higher plants, are synthesized in the plastids from glyceraldehyde-3-phosphate and pyruvate via the isopentenyl diphosphate (IPP). They all have either 19 or 20 carbon units grouped into either four or five ring systems (see C20 skeleton and C19 skeleton, respectively). The fifth ring is a lactone ring. GAs containing a tetracyclic ent-gibberellane structure (C20 skeleton) are called C20-GAs, whereas GAs containing a pentacyclic 20-nor-ent-gibberellane structure (C19 skeleton) are called C19-GAs. C20-GAs do not usually have biological activity but can be metabolized to active C19-GAs (note that not all C19-GAs are bioactive). Gibberellins are believed to be synthesized in young tissues of the shoot and also the developing seed. It is uncertain whether young root tissues also produce gibberellins. There is also some evidence that leaves may be the source of some biosynthesis. Active gibberellins show many physiological effects, each depending on the type of gibberellin present as well as the species of plant. Some of the physiological processes stimulated by gibberellins are: i) stimulation of stem elongation by stimulating cell division and elongation, ii) stimulation of bolting/flowering in response to long days, iii) interruption of seed dormancy in plants requiring stratification or light to induce germination, iv) stimulation of enzyme production (α-amylases) in germinating cereal grains for mobilization of seed reserves, v) induction of maleness in dioecious flowers (sex expression), vi) parthenocarpic (seedless) fruit development, and vii) delay of senescence in leaves and citrus fruits. Certain commercial chemicals which are used to stunt growth do so in part because they block the synthesis of gibberellins. Some of these chemicals are phosphon D, amo-1618, cycocel, ancymidol and paclobutrazol (more inhibitors of GA biosynthesis can be found in ). During active growth, the plant will maintain giberellin homeostasis by metabolizing most gibberellins by rapid hydroxylation to inactive conjugates. Active gibberellin A3 is degraded much slower which helps to explain the symptoms observed in the disease bakanae caused by the rice pathogen Gibberella fujikuroi. This pathogen produces large amounts of GA3 which it secretes. Inactive conjugates might be stored or translocated via the phloem and xylem before their release (activation) at the proper time and in the proper tissue. This Pathways: GA12, the first true gibberellin is synthesized in plastids (see GA12 biosynthesis). It is then further oxidized in the cytosol to a wide range of gibberellins. Depending on the sequence of hydroxylation at the 3β- and 13-positions, parallel pathways branch from GA12 to the C19-GAs, the number and prevalence of these branch pathways varying from species to species. The presence of the non 3, 13-hydroxylation branch pathway (also known as late 3, 13-hydroxylation), a pathway originating from GA12 and leading to the hydroxylated C19 GA4 has been demonstrated in many species including rice, wheat and Arabidopsis thaliana [PMID 15075394, 16160850, 2236013]. Enzymes: The reactions of this pathway are catalyzed by 2-oxoglutarate-dependent dioxygenases. The first enzyme, gibberellin 20-oxidase, catalyzes the removal of C-20, thereby forming the C19-skeleton in GA4. This enzyme performs the sequential oxidation of C-20 to the alcohol and aldehyde, followed by the removal of the C atom through formation of the 4, 10-lactone ring. The alcohol intermediate (GA15) must be in its open lactone form (free alcohol) to be catalyzed by the enzyme. It is however extracted from plants in its closed δ-lactone form (gibberellin A15 (closed lactone form)) which is no longer oxidized by GA20-oxidases. Although it is not certain whether this form occurs naturally in planta or is an artifact of the extraction procedure, it is interesting to note that spinach cell-free extracts contain an enzyme able to catalyze the conversion of the δ-lactone form to its free alcohol form. Additional oxidation reactions leading to the formation of growth-active GAs such as GA4 are performed by gibberellin 3-oxidases which, depending on the species, are varyingly regiospecific.

Reactions in order:
1. gibberellin A12 + 2-oxoglutarate + dioxygen => gibberellin A15 (open lactone form) + succinate + CO2 (EC 1.14.11; RXN1F-162)
   enzyme: (gibberellin-12), 2-oxoglutarate:oxygen oxidoreductase, encoded by MisinT361000, MisinT102500, Misin01G151200, Misin01G151300, Misin03G038800, Misin16G024800
2. gibberellin A15 (open lactone form) + dioxygen + 2-oxoglutarate => gibberellin A24 + H2O + CO2 + succinate (EC 1.14.11; RXN1F-163)
   enzyme: (gibberellin-15), 2-oxoglutarate:oxygen oxidoreductase, encoded by MisinT361000, MisinT102500, Misin01G151200, Misin01G151300, Misin03G038800, Misin16G024800
3. gibberellin A24 + dioxygen + 2-oxoglutarate => H+ + gibberellin A9 + 2 CO2 + succinate (EC 1.14.11; RXN1F-164)
   enzyme: (gibberellin-24), 2-oxoglutarate:oxygen oxidoreductase, encoded by Misin12G224900, MisinT361000, MisinT102500, Misin02G008400, Misin05G245400, Misin01G151200, Misin01G151300, Misin03G085700, Misin04G083000, Misin03G038800, Misin06G257100, Misin16G024800, Misin11G174300
4. gibberellin A9 + 2-oxoglutarate + dioxygen => gibberellin A4 + succinate + CO2 (EC 1.14.11; RXN1F-165)
   no enzyme is linked to this step in the database
5. gibberellin A24 + 2-oxoglutarate + dioxygen => H+ + gibberellin A25 + CO2 + succinate (EC 1.14.11; RXN1F-99)
   no enzyme is linked to this step in the database
   follows step 2
6. gibberellin A25 + 2-oxoglutarate + dioxygen => gibberellin A13 + succinate + CO2 (EC 1.14.11; RXN-6541)
   no enzyme is linked to this step in the database
7. gibberellin A24 + 2-oxoglutarate + dioxygen => gibberellin A36 + succinate + CO2 (EC 1.14.11; RXN-6523)
   no enzyme is linked to this step in the database
   follows step 2

Genes (13): MisinT361000, MisinT102500, Misin01G151200, Misin01G151300, Misin03G038800, Misin16G024800, Misin12G224900, Misin02G008400, Misin05G245400, Misin03G085700, Misin04G083000, Misin06G257100, Misin11G174300
